Tight junction - Zootoca vivipara (common lizard)
KEGG pathway zvi04530
Organism: Zootoca vivipara (common lizard) (Eukaryotes > Animals > Reptiles > Squamata)
Derived from the reference map by orthology, which does not show that the pathway is active here.
Class: Cellular Processes > Cellular community - eukaryotes

Tight junctions (TJs) are essential for establishing a selectively permeable barrier to diffusion through the paracellular space between neighboring cells. TJs are composed of at least three types of transmembrane protein -occludin, claudin and junctional adhesion molecules (JAMs)- and a cytoplasmic 'plaque' consisting of many different proteins that form large complexes. These are proposed to be involved in junction assembly, barrier regulation, cell polarity, gene transcription, and other pathways.

Interactions and regulation (reference wiring, genes placed by orthology)
Key: -> activation, -| inhibition, => induced expression, =| repressed expression, --- binding, -+- dissociation, ..> indirect effect, -/- lost interaction, ... state change.
CRB3 --- PARD6A/PARD6B/PARD6G; PALS1
PARD6A/PARD6B/PARD6G --- PALS1; PRKCI/PRKCZ
PRKCI/PRKCZ --- AMOT/AMOTL1/AMOTL2
PRKCI/PRKCZ -> PARD3; LLGL2/LLGL1 (phosphorylation)
AMOT/AMOTL1/AMOTL2 -| ARHGAP17
ARHGAP17 -| CDC42; RAC1
PARD3 -| TIAM1
TIAM1 -> RAC1
LLGL2/LLGL1 --- DLG1; SCRIB
PALS1 --- MPP4; PATJ; MPDZ
PATJ --- AMOT/AMOTL1/AMOTL2
MPDZ --- AMOT/AMOTL1/AMOTL2
CDC42 -> PARD6A/PARD6B/PARD6G
PPP2CB group (PPP2CB, PPP2R1A, PPP2R2B, PPP2R2C, PPP2R2D, PPP2R2A) -| PRKCI/PRKCZ (dephosphorylation)
118097420 [NF2] -| AMOT/AMOTL1/AMOTL2
CLDN5 group (CLDN5, CLDN20, CLDN22, CLDN2, CLDN10, CLDN14, CLDN19, CLDN12, CLDN1, CLDN18, CLDN11, CLDN16, CLDN15, CLDN7, CLDN25, CLDN3, CLDN23, LOC118085287, LOC118085576, LOC118086821, LOC118086822, LOC118089655, LOC118093828, LOC118094914, LOC118094915, LOC118096705, LOC118096706) --- CLDN5 group
CLDN5 group --- TJP3; PARD3; TJP1
TJP3 --- PATJ
TJP1 --- TJAP1
TJAP1 --- the complex of 118078801 [DLG3]/118083737 [DLG3] + DLG2
TJP1 --- CGN; CGNL1
CGN -> GATA4
CGN -| ARHGEF2
ARHGEF2 -> RHOA/118097793 [RHOA]
RHOA/118097793 [RHOA] -> GATA4
GATA4 => CLDN5 group
CGNL1 -| ARHGEF2
OCLN/118087287 [OCLN] --- OCLN/118087287 [OCLN]
OCLN/118087287 [OCLN] --- PARD3; TJP1
F11R/JAM2/JAM3 --- F11R/JAM2/JAM3
F11R/JAM2/JAM3 --- PARD3; TJP1
POPDC1 --- POPDC1
POPDC1 --- TJP1
NEDD4/NEDD4L ubiquitinates 118078801 [DLG3]/118083737 [DLG3]
MARVELD3/118090129 [MARVELD3] --- MARVELD3/118090129 [MARVELD3]
MARVELD3/118090129 [MARVELD3] -| MAP3K1
MAP3K1 -> MAPK9/MAPK10/MAPK8 (phosphorylation)
MAPK9/MAPK10/MAPK8 -> JUN (phosphorylation)
JUN => 118080922 [CD1]
CFTR --- TJP1; NHERF1
NHERF1 --- EZR/RDX/MSN
EZR/RDX/MSN --- ACTG1 group (ACTG1, ACTB, 118077849 [ACTB_G1], 118083687 [ACTB_G1], 118084365 [ACTB_G1], 118085150 [ACTB_G1])
HSPA4 -| TJP1
the complex of CDK4 + SYMPK --- CDK4
the complex of CDK4 + SYMPK -> CCND1
the complex of CDK4 + SYMPK => PCNA
the complex of CDK4 + SYMPK =| ERBB2; RUNX1
Calcium cation -> MAP3K5
MAP3K5 -> MAP2K7
MAP2K7 -> MAPK9/MAPK10/MAPK8
MAPK9/MAPK10/MAPK8 -> SRC
SRC -> TJP1; OCLN/118087287 [OCLN] (phosphorylation)
PRKCE -> EZR/RDX/MSN (phosphorylation)
TJP1 --- CTTN/HCLS1; VASP
CGN --- ARHGEF18
ARHGEF18 -> RHOA/118097793 [RHOA]
ARHGEF18 --- PATJ
RHOA/118097793 [RHOA] -> ROCK1/ROCK2
ROCK1/ROCK2 -> MYL2
CTTN/HCLS1 --- ACTR2 group (ACTR2, ACTR3B, ACTR3, ARPC5L, ARPC5, ARPC4, ARPC3, ARPC1A, ARPC1B, ARPC2, 118076034 [ACTR2]); ACTG1 group; WHAMM/WAS
PPP2CB group -| OCLN/118087287 [OCLN] (dephosphorylation)
the complex of ACTR2 group + ACTG1 group + WHAMM/WAS --- ACTR2 group
PARD3 -> PATJ
RAB13 -| PRKACA/PRKACB
PRKACA/PRKACB -> VASP (phosphorylation)
IGSF5 --- IGSF5
IGSF5 --- MAGI1
MAGI1 --- SYNPO; ACTN1/ACTN4
ACTN1/ACTN4 --- MICALL2
MICALL2 --- RAB8A/RAB8B; RAB13
PRKCI/PRKCZ -| EPB41L4B (phosphorylation)
PRKCI/PRKCZ --- PARD6A/PARD6B/PARD6G
PRKCI/PRKCZ -> STK11 (phosphorylation)
EPB41L4B -> ARHGEF18
STK11 -> PRKAA1 group (PRKAA1, PRKAA2, PRKAB1, PRKAB2, PRKAG1, PRKAG3, PRKAG2) (phosphorylation)
STK11 -> ARHGEF18
PRKAA1 group -> MYL2 (phosphorylation, indirect effect)
MYL2 -> MYH10 group (MYH10, MYH9, MYH11, MYL6, MYL9, MYL12B, 118094169 [MYH9s], LOC118078799)
ACTG1 group --- SYNPO; ACTN1/ACTN4
MARVELD2/OCEL1 --- MARVELD2/OCEL1
MARVELD2/OCEL1 --- TJP1; TUBA1A group (TUBA1A, TUBAL3, TUBA8, 118079591 [TUBA], 118079592 [TUBA], 118079595 [TUBA], 118088270 [TUBA], 118090761 [TUBA], 118090764 [TUBA], 118094006 [TUBA])
TUBA1A group -> CDC42
CDC42 -> WHAMM/WAS
WHAMM/WAS --- ACTR2 group; ACTG1 group
ACTR2 group --- ACTG1 group
TJP1 --- TUBA1A group
F11R --- F11R
F11R --- AFDN
AFDN --- TJP1/TJP2; RAP1A
RAP1A -> ITGB1 (indirect effect)
TJP1/TJP2 --- RAPGEF2
RAPGEF2 -> RAP2C
RAP2C -| RHOA/118097793 [RHOA]
F11R --- RAPGEF6; TJP1/TJP2
RAPGEF6 -> RAP1A

Genes
CRB3 (118075183): protein crumbs homolog 3 isoform X1 [K06090]
CGN (118075712): cingulin [K06102]
ARPC3 (118075814): actin-related protein 2/3 complex subunit 3 [K05756]
F11R (118075885): junctional adhesion molecule A [K06089]
PRKAB1 (118076026): 5'-AMP-activated protein kinase subunit beta-1 [K07199]
118076034: actin-related protein 2-like isoform X1 [K17260]
RAB13 (118076365): ras-related protein Rab-13 [K06109]
CLDN5 (118076440): claudin-5 [K06087]
ARHGEF2 (118076550): rho guanine nucleotide exchange factor 2 isoform X1 [K12791]
MARVELD2 (118076694): MARVEL domain-containing protein 2 [K17291]
OCLN (118076696): occludin isoform X1 [K06088]
TJP2 (118076722): tight junction protein ZO-2 isoform X1 [K06098]
PRKAA1 (118077126): 5'-AMP-activated protein kinase catalytic subunit alpha-1 isoform X1 [K07198; EC 2.7.11.31]
MAP3K1 (118077342): mitogen-activated protein kinase kinase kinase 1 isoform X1 [K04416; EC 2.7.11.25]
NEDD4L (118077361): E3 ubiquitin-protein ligase NEDD4-like isoform X1 [K13305; EC 2.3.2.26]
118077849: actin, cytoplasmic 3-like [K05692]
RAP2C (118078247): ras-related protein Rap-2c [K07839]
PRKAB2 (118078299): 5'-AMP-activated protein kinase subunit beta-2 [K07199]
SCRIB (118078696): protein scribble homolog isoform X1 [K16175]
MYL6 (118078787): myosin light polypeptide 6 isoform X1 [K12751]
LOC118078799 (118078799): myosin light polypeptide 6-like [K12751]
118078801: discs large protein 3 [K21098]
PRKAG1 (118078836): 5'-AMP-activated protein kinase subunit gamma-1 [K07200]
CDK4 (118078968): cyclin-dependent kinase 4 [K02089; EC 2.7.11.22]
118079591: tubulin alpha-1C chain-like [K07374]
118079592: tubulin alpha-1C chain [K07374]
TUBA1A (118079593): tubulin alpha-1A chain-like [K07374]
118079595: tubulin alpha-1B chain [K07374]
ACTG1 (118079682): actin, cytoplasmic 2 [K05692]
NHERF1 (118079799): Na(+)/H(+) exchange regulatory cofactor NHE-RF1 [K13365]
LLGL2 (118079833): LLGL scribble cell polarity complex component 2 isoform X1 [K06094]
MYH10 (118079932): myosin-10 isoform X1 [K10352]
PRKACA (118079980): cAMP-dependent protein kinase catalytic subunit alpha isoform X1 [K04345; EC 2.7.11.11]
MAP2K7 (118079984): dual specificity mitogen-activated protein kinase kinase 7 isoform X1 [K04431; EC 2.7.12.2]
PPP2R2B (118080314): serine/threonine-protein phosphatase 2A 55 kDa regulatory subunit B beta isoform isoform X1 [K04354]
HSPA4 (118080328): heat shock 70 kDa protein 4 isoform X1 [K09489]
RAPGEF6 (118080351): rap guanine nucleotide exchange factor 6 isoform X1 [K08020]
MAPK9 (118080395): mitogen-activated protein kinase 9 isoform X1 [K04440; EC 2.7.11.24]
SYNPO (118080428): synaptopodin isoform X1 [K21112]
RHOA (118080560): transforming protein RhoA [K04513]
CACNA1D (118080704): voltage-dependent L-type calcium channel subunit alpha-1D [K04851]
MAGI1 (118080837): membrane-associated guanylate kinase, WW and PDZ domain-containing protein 1 isoform X1 [K05631]
ARPC4 (118080890): actin-related protein 2/3 complex subunit 4 [K05755]
118080922: antigen-presenting glycoprotein CD1d-like [K06448]
TJAP1 (118081787): tight junction-associated protein 1 [K06105]
AFDN (118081932): afadin isoform X1 [K05702]
EZR (118081967): ezrin [K08007]
CLDN20 (118081986): claudin-20 [K06087]
MAP3K5 (118082069): mitogen-activated protein kinase kinase kinase 5 isoform X1 [K04426; EC 2.7.11.25]
POPDC1 (118082222): blood vessel epicardial substance [K21108]
ROCK2 (118082382): rho-associated protein kinase 2 isoform X1 [K17388; EC 2.7.11.39]
ACTR2 (118082570): actin-related protein 2 [K17260]
GATA4 (118082977): transcription factor GATA-4 [K09183]
PRKCE (118083100): protein kinase C epsilon type [K18050; EC 2.7.11.13]
RAPGEF2 (118083321): rap guanine nucleotide exchange factor 2 isoform X1 [K08018]
118083687: actin, cytoplasmic 3-like [K05692]
118083737: discs large protein 3 [K21098]
ARPC5L (118083871): actin-related protein 2/3 complex subunit 5-like protein [K05754]
MSN (118084004): moesin [K05763]
MAPK10 (118084127): mitogen-activated protein kinase 10 [K04440; EC 2.7.11.24]
AMOT (118084190): angiomotin [K16819]
ACTN1 (118084202): alpha-actinin-1 isoform X1 [K05699]
118084365: actin, cytoplasmic 3-like [K05692]
PALS1 (118084390): MAGUK p55 subfamily member 5 isoform X1 [K06091]
PPP2R2C (118084412): protein phosphatase 2, regulatory subunit B, gamma isoform X1 [K04354]
CLDN22 (118084500): claudin-22-like [K06087]
CLDN2 (118084563): claudin-2 [K06087]
CLDN10 (118084642): claudin-10 isoform X1 [K06087]
DLG2 (118084710): disks large homolog 2 isoform X1 [K12075]
RUNX1 (118084720): runt-related transcription factor 1 isoform X1 [K08367]
JAM2 (118084830): junctional adhesion molecule B isoform X1 [K06735]
RDX (118084862): radixin isoform X1 [K05762]
118085150: actin, clone 302-like [K05692]
AMOTL1 (118085200): angiomotin-like protein 1 isoform X1 [K06104]
IGSF5 (118085229): immunoglobulin superfamily member 5 isoform X1 [K06786]
LOC118085287 (118085287): claudin-8-like [K06087]
CLDN14 (118085508): claudin-14 [K06087]
LOC118085576 (118085576): claudin-8-like [K06087]
TIAM1 (118085763): T-lymphoma invasion and metastasis-inducing protein 1 isoform X1 [K05731]
CTTN (118085870): src substrate cortactin [K06106]
PRKCZ (118085893): protein kinase C zeta type isoform X1 [K18952; EC 2.7.11.13]
ARHGEF18 (118085900): rho guanine nucleotide exchange factor 18 isoform X1 [K21066]
RAB8A (118085926): ras-related protein Rab-8A [K07901]
SYMPK (118085947): symplekin [K06100]
CCND1 (118085960): G1/S-specific cyclin-D1 [K04503]
VASP (118086273): vasodilator-stimulated phosphoprotein [K06274]
ACTN4 (118086401): alpha-actinin-4 isoform X1 [K05699]
STK11 (118086432): serine/threonine-protein kinase STK11 [K07298; EC 2.7.11.1]
TJP3 (118086477): tight junction protein ZO-3 isoform X1 [K06097]
PPP2R1A (118086500): serine/threonine-protein phosphatase 2A 65 kDa regulatory subunit A alpha isoform [K03456]
LOC118086821 (118086821): claudin-16-like [K06087]
LOC118086822 (118086822): claudin-16-like [K06087]
CDC42 (118086883): cell division control protein 42 homolog isoform X1 [K04393]
CLDN19 (118086969): claudin-19 isoform X1 [K06087]
OCEL1 (118087050): occludin/ELL domain-containing protein 1 isoform X1 [K17291]
118087287: occludin [K06088]
PARD6A (118087493): partitioning defective 6 homolog alpha [K06093]
MYL2 (118087852): myosin regulatory light chain 2, ventricular/cardiac muscle isoform [K10351]
PCNA (118087891): proliferating cell nuclear antigen [K04802]
MARVELD3 (118087951): MARVEL domain-containing protein 3 [K21099]
PRKAA2 (118088217): 5'-AMP-activated protein kinase catalytic subunit alpha-2 isoform X1 [K07198; EC 2.7.11.31]
PRKACB (118088233): cAMP-dependent protein kinase catalytic subunit beta isoform X1 [K04345; EC 2.7.11.11]
118088270: tubulin alpha-8 chain [K07374]
SRC (118088466): proto-oncogene tyrosine-protein kinase Src [K05704; EC 2.7.10.2]
PATJ (118088727): inaD-like protein isoform X1 [K06092]
MYL9 (118088978): myosin regulatory light polypeptide 9 [K12755]
PARD6B (118089088): partitioning defective 6 homolog beta [K06093]
JUN (118089100): transcription factor AP-1 [K04448]
ARPC5 (118089230): actin-related protein 2/3 complex subunit 5 [K05754]
RAP1A (118089490): ras-related protein Rap-1A [K04353]
MYL12B (118089643): myosin regulatory light chain 12B isoform X1 [K12757]
LOC118089655 (118089655): claudin-34-like [K06087]
ROCK1 (118089797): rho-associated protein kinase 1 isoform X1 [K04514; EC 2.7.11.39]
PARD6G (118089955): partitioning defective 6 homolog gamma [K06093]
118090129: MARVEL domain-containing protein 3-like [K21099]
118090761: tubulin alpha-1D chain [K07374]
118090764: tubulin alpha chain [K07374]
PRKAG3 (118090843): 5'-AMP-activated protein kinase subunit gamma-3 isoform X1 [K07200]
CFTR (118090952): cystic fibrosis transmembrane conductance regulator isoform X1 [K05031; EC 5.6.1.6]
ARPC2 (118091213): actin-related protein 2/3 complex subunit 2 [K05758]
TUBAL3 (118091293): tubulin alpha chain-like 3 [K07374]
TUBA8 (118091384): tubulin alpha-8 chain isoform X1 [K07374]
MYH9 (118091419): myosin-9 [K10352]
HCLS1 (118091427): hematopoietic lineage cell-specific protein [K06106]
PARD3 (118091734): partitioning defective 3 homolog isoform X1 [K04237]
ITGB1 (118091757): integrin beta-1 isoform X1 [K05719]
PRKAG2 (118091855): 5'-AMP-activated protein kinase subunit gamma-2 isoform X1 [K07200]
ACTR3B (118091948): actin-related protein 3B isoform X1 [K18584]
CLDN12 (118092236): claudin-12 [K06087]
ACTR3 (118092254): actin-related protein 3 [K18584]
ACTB (118092538): actin, cytoplasmic 1 [K05692]
CGNL1 (118092564): LOW QUALITY PROTEIN: cingulin-like protein 1 [K21110]
NEDD4 (118092633): E3 ubiquitin-protein ligase NEDD4 isoform X1 [K10591; EC 2.3.2.26]
RAC1 (118092637): ras-related C3 botulinum toxin substrate 1 isoform X1 [K04392]
ARHGAP17 (118092708): rho GTPase-activating protein 17 isoform X1 [K20638]
MICALL2 (118092924): MICAL-like protein 2 [K21068]
ARPC1A (118093051): actin-related protein 2/3 complex subunit 1A [K05757]
TJP1 (118093068): tight junction protein ZO-1 isoform X1 [K05701]
WHAMM (118093156): WASP homolog-associated protein with actin, membranes and microtubules [K20479]
MYH11 (118093200): myosin-11 isoform X1 [K10352]
LLGL1 (118093301): lethal(2) giant larvae protein homolog 1 isoform X1 [K06094]
RAB8B (118093315): ras-related protein Rab-8B [K07902]
ARPC1B (118093318): actin-related protein 2/3 complex subunit 1B [K05757]
PRKCI (118093637): protein kinase C iota type isoform X1 [K06069; EC 2.7.11.13]
AMOTL2 (118093687): angiomotin-like protein 2 [K06104]
CLDN1 (118093739): claudin-1 [K06087]
LOC118093828 (118093828): claudin-15-like isoform X1 [K06087]
118094006: tubulin alpha-3 chain [K07374]
CLDN18 (118094011): claudin-18 isoform X1 [K06087]
CLDN11 (118094050): claudin-11 [K06087]
CLDN16 (118094078): claudin-16 [K06087]
DLG1 (118094082): disks large homolog 1 isoform X1 [K12076]
118094169: myosin-10-like isoform X1 [K10352]
ERBB2 (118094199): receptor tyrosine-protein kinase erbB-2 [K05083; EC 2.7.10.1]
EPB41L4B (118094226): band 4.1-like protein 4B isoform X1 [K21111]
CLDN15 (118094766): claudin-15 [K06087]
LOC118094914 (118094914): claudin-9-like [K06087]
LOC118094915 (118094915): claudin-4-like [K06087]
CLDN7 (118095269): claudin-7 [K06087]
MPP4 (118096063): MAGUK p55 subfamily member 4 isoform X1 [K21109]
PPP2R2D (118096216): serine/threonine-protein phosphatase 2A 55 kDa regulatory subunit B delta isoform isoform X1 [K04354]
MAPK8 (118096231): mitogen-activated protein kinase 8 isoform X1 [K04440; EC 2.7.11.24]
LOC118096705 (118096705): claudin-4-like [K06087]
LOC118096706 (118096706): claudin-4-like [K06087]
PPP2R2A (118096714): serine/threonine-protein phosphatase 2A 55 kDa regulatory subunit B alpha isoform isoform X1 [K04354]
CLDN25 (118096861): putative claudin-25 [K06087]
JAM3 (118097273): junctional adhesion molecule C [K06785]
CLDN3 (118097338): claudin-3-like [K06087]
118097420: merlin [K16684]
PPP2CB (118097627): serine/threonine-protein phosphatase 2A catalytic subunit beta isoform [K04382; EC 3.1.3.16]
MPDZ (118097650): LOW QUALITY PROTEIN: multiple PDZ domain protein [K06095]
WAS (118097687): wiskott-Aldrich syndrome protein [K05747]
118097793: transforming protein RhoA-like [K04513]
CLDN23 (118097797): claudin-23 [K06087]

Compounds on the reference map, across all species
Calcium cation

Related pathways
Adherens junction; Regulation of actin cytoskeleton
